A KEGG organism pathway
Organism: Rhinolophus hipposideros (lesser horseshoe bat) (Eukaryotes > Animals > Mammals > Chiroptera)
Derived from the reference map by orthology, which does not show that the pathway is active here.
Only part of this genome's gene assignments is listed here.

Interactions and regulation (reference wiring, genes placed by orthology):
* Key: -> activation, -| inhibition, => induced expression, =| repressed expression, --- binding, -+- dissociation, ..> indirect effect, -/- lost interaction, ... state change.
* PDGFRA -> PIK3CA group (PIK3CA, PIK3CD, PIK3CB, PIK3R1, PIK3R2, LOC308500685); GRB2
* GRB2 -> SOS2/SOS1
* SOS2/SOS1 -> NRAS
* NRAS -> RAF1
* RAF1 -> MAP2K2 (phosphorylation)
* MAP2K2 -> MAPK1/MAPK3 (phosphorylation)
* MAPK1/MAPK3 -> ELK1
* PIK3CA group -> Phosphatidylinositol-3,4,5-trisphosphate
* Phosphatidylinositol-3,4,5-trisphosphate -> AKT2/AKT3/AKT1
* AKT2/AKT3/AKT1 -> IKBKG/CHUK/IKBKB (phosphorylation)
* AKT2/AKT3/AKT1 -| the complex of TSC2 + TSC1
* the complex of TSC2 + TSC1 -| RHEB
* RHEB -> MTOR
* MTOR -| EIF4EBP1 (phosphorylation)
* MTOR -> RPS6KB1/RPS6KB2 (phosphorylation)
* IKBKG/CHUK/IKBKB -> NFKB1/RELA (indirect effect)
* EGFR -> GRB2
* EGFR -> PIK3CA group (indirect effect)
* TNF -> TNFRSF1A
* TNFRSF1A -> the complex of TRADD + TRAF5 + TRAF2
* the complex of TRADD + TRAF5 + TRAF2 -> CHUK/IKBKB/IKBKG
* CHUK/IKBKB/IKBKG phosphorylates NFKBIA
* NFKBIA -+- NFKB1/RELA
* NFKB1/RELA => CCL5; LOC308498083; IL6
* the complex of ITGAV + ITGB3 -> SRC
* SRC -> RAC2
* IL1B -> IL1R1
* IL1R1 -> CHUK/IKBKB/IKBKG (indirect effect)
* GNB5 group (GNB5, GNG11, GNG12, GNG14, LOC308488620, LOC308506220, LOC308507206) -> PIK3CA group
* AKT2/AKT3/AKT1 -> CHUK/IKBKB/IKBKG (phosphorylation)
* GNA11/LOC308504853 -> PLCB4 group (PLCB4, PLCB1, PLCB2, PLCB3)
* PLCB4 group -> D-myo-Inositol 1,4,5-trisphosphate; Diacylglycerol
* D-myo-Inositol 1,4,5-trisphosphate -> ITPR1/ITPR2
* Calcium cation -> CALM3 group (CALM3, CALM1, CALML4, CALML6, CALM2, LOC308488488, LOC308494843, LOC308497357, LOC308501159)
* CALM3 group --- PPP3CA group (PPP3CA, PPP3CB, PPP3CC, PPP3R2, PPP3R1)
* PPP3CA group -> NFATC1/NFATC3/NFATC4 (dephosphorylation)
* NFATC1/NFATC3/NFATC4 => LOC308498083; PTGS2
* PTGS2 -> Prostaglandin E2 (indirect effect)
* Prostaglandin E2 -> PTGER1/PTGER2
* PTGER1/PTGER2 -> LOC308490892/LOC308490893; GNB5 group
* PIK3CA group -> AKT2/AKT3/AKT1 (indirect effect)
* AKT2/AKT3/AKT1 -| GSK3B
* GSK3B -| CTNNB1
* CTNNB1 => CCND1; MYC
* LOC308490892/LOC308490893 -> ADCY1 group (ADCY1, ADCY2, ADCY3, ADCY4, ADCY5)
* ADCY1 group -> PRKACB/PRKACA (indirect effect)
* PRKACB/PRKACA -> CTNNB1 (indirect effect)
* GNA13 -> ARHGEF1/ARHGEF12
* ROCK1 -> CTNNB1
* IL6 -> IL6R
* IL6R -> JAK1
* JAK1 -> STAT3
* STAT3 => CCND1; PTGS2
* GNB5 group -> PLCB4 group
* MAPK13/MAPK14/MAPK12 -> CREB1 group (CREB1, ATF4, CREB3L4, CREB3L2, CREB3L1, CREB3, CREB3L3, CREB5, ATF6B) (indirect effect)
* PRKACB/PRKACA -> CREB1 group
* Calcium cation -> PRKCA/PRKCB/PRKCG
* PRKCA/PRKCB/PRKCG -> PTK2B (indirect effect)
* PTK2B -> the complex of CRK/CRKL/LOC308505122 + PXN
* IL10RA/LOC308489310 -> JAK1
* TAP1 --- PDIA3
* PDIA3 --- LOC308490635 group (LOC308490635, LOC308492028, LOC308493120, LOC308493836, LOC308495411, LOC308495428, LOC308495767, LOC308495768, LOC308495769, LOC308495770, LOC308495772, LOC308495773, LOC308495774, LOC308495777, LOC308496214, LOC308496216)
* LOC308490635 group --- B2M/LOC308501916
* MDM2/LOC308487148 -| TP53
* CCL5 -> CCR3/LOC308507581
* the complex of CDK4/CDK6 + CCND1 phosphorylates RB1
* RB1 -+- E2F2
* TNFRSF1A --- TRADD
* TRADD -> FADD
* FADD -> CASP8
* CASP8 -> BID; CASP3/LOC308497428
* BID -> BAX; BAK1
* BAK1 -> CYCS/LOC308491700/LOC308507958
* CYCS/LOC308491700/LOC308507958 -> CASP9
* CASP9 -> CASP3/LOC308497428
* BAX -> CYCS/LOC308491700/LOC308507958
* FASLG -> FAS
* FAS -> FADD

Genes:
* PIK3CA (308489018): phosphatidylinositol-4,5-bisphosphate 3-kinase catalytic subunit alpha/beta/delta [K00922; EC 2.7.1.153]
* PIK3CD (308501275): phosphatidylinositol-4,5-bisphosphate 3-kinase catalytic subunit alpha/beta/delta [K00922; EC 2.7.1.153]
* PIK3CB (308507213): phosphatidylinositol-4,5-bisphosphate 3-kinase catalytic subunit alpha/beta/delta [K00922; EC 2.7.1.153]
* CDK4 (308502524): cyclin-dependent kinase 4 [K02089; EC 2.7.11.22]
* CDK6 (308510648): cyclin-dependent kinase 6 [K02091; EC 2.7.11.22]
* CTNNB1 (308507738): catenin beta 1 [K02105]
* BAX (308489750): apoptosis regulator BAX [K02159]
* LOC308488488 (308488488): calmodulin [K02183]
* CALM3 (308490358): calmodulin [K02183]
* LOC308494843 (308494843): calmodulin [K02183]
* LOC308497357 (308497357): calmodulin [K02183]
* CALM1 (308497999): calmodulin [K02183]
* CALML4 (308498425): calmodulin [K02183]
* CALML6 (308500967): calmodulin [K02183]
* LOC308501159 (308501159): calmodulin [K02183]
* CALM2 (308506330): calmodulin [K02183]
* CASP3 (308496667): caspase 3 [K02187; EC 3.4.22.56]
* LOC308497428 (308497428): caspase 3 [K02187; EC 3.4.22.56]
* FADD (308504225): FAS-associated death domain protein [K02373]
* NFKB1 (308496654): nuclear factor NF-kappa-B p105 subunit [K02580]
* PIK3R1 (308499960): phosphoinositide-3-kinase regulatory subunit alpha/beta/delta [K02649]
* LOC308500685 (308500685): phosphoinositide-3-kinase regulatory subunit alpha/beta/delta [K02649]
* PIK3R2 (308509166): phosphoinositide-3-kinase regulatory subunit alpha/beta/delta [K02649]
* PRKCA (308488212): classical protein kinase C alpha type [K02677; EC 2.7.11.13]
* GSK3B (308504421): glycogen synthase kinase 3 beta [K03083; EC 2.7.11.26]
* SOS2 (308498430): son of sevenless [K03099]
* SOS1 (308505887): son of sevenless [K03099]
* TNF (308492144): tumor necrosis factor superfamily, member 2 [K03156]
* TNFRSF1A (308502222): tumor necrosis factor receptor superfamily member 1A [K03158]
* TRADD (308490501): tumor necrosis factor receptor type 1-associated DEATH domain protein [K03171]
* TRAF2 (308504960): TNF receptor-associated factor 2 [K03173; EC 2.3.2.27]
* CCR3 (308507435): C-C chemokine receptor type 3 [K04178]
* LOC308507581 (308507581): C-C chemokine receptor type 5 [K04180]
* PTGER1 (308508703): prostaglandin E receptor 1 [K04258]
* PTGER2 (308497684): prostaglandin E receptor 2 [K04259]
* PRKACB (308500581): protein kinase A [K04345; EC 2.7.11.11]
* PRKACA (308509116): protein kinase A [K04345; EC 2.7.11.11]
* GNG12 (308500485): guanine nucleotide-binding protein G(I)/G(S)/G(O) subunit gamma-12 [K04347]
* GNG14 (308509632): guanine nucleotide-binding protein G(I)/G(S)/G(O) subunit gamma-12 [K04347]
* PPP3CA (308496719): serine/threonine-protein phosphatase 2B catalytic subunit [K04348; EC 3.1.3.16]
* PPP3CB (308508435): serine/threonine-protein phosphatase 2B catalytic subunit [K04348; EC 3.1.3.16]
* PPP3CC (308508711): serine/threonine-protein phosphatase 2B catalytic subunit [K04348; EC 3.1.3.16]
* EGFR (308510177): epidermal growth factor receptor [K04361; EC 2.7.10.1]
* PDGFRA (308506297): platelet-derived growth factor receptor alpha [K04363; EC 2.7.10.1]
* GRB2 (308489056): growth factor receptor-bound protein 2 [K04364]
* RAF1 (308507257): RAF proto-oncogene serine/threonine-protein kinase [K04366; EC 2.7.11.1]
* MAP2K2 (308508648): mitogen-activated protein kinase kinase 2 [K04369; EC 2.7.12.2]
* MAPK1 (308492400): mitogen-activated protein kinase 1/3 [K04371; EC 2.7.11.24]
* MAPK3 (308493891): mitogen-activated protein kinase 1/3 [K04371; EC 2.7.11.24]
* ATF4 (308501708): cyclic AMP-dependent transcription factor ATF-4 [K04374]
* ELK1 (308494664): ETS domain-containing protein Elk-1 [K04375]
* MYC (308506816): Myc proto-oncogene protein [K04377]
* IL1R1 (308505611): interleukin 1 receptor type I [K04386]
* FASLG (308486988): tumor necrosis factor ligand superfamily member 6 [K04389]
* FAS (308508349): tumor necrosis factor receptor superfamily member 6 [K04390]
* CASP8 (308498653): caspase 8 [K04398; EC 3.4.22.61]
* CASP9 (308501295): caspase 9 [K04399; EC 3.4.22.62]
* CRK (308488887): C-crk adapter molecule crk [K04438]
* CRKL (308492129): C-crk adapter molecule crk [K04438]
* LOC308505122 (308505122): C-crk adapter molecule crk [K04438]
* MAPK13 (308495952): p38 MAP kinase [K04441; EC 2.7.11.24]
* MAPK14 (308495953): p38 MAP kinase [K04441; EC 2.7.11.24]
* MAPK12 (308501737): p38 MAP kinase [K04441; EC 2.7.11.24]
* NFATC1 (308509949): nuclear factor of activated T-cells, cytoplasmic 1 [K04446]
* TP53 (308489091): tumor protein p53 [K04451]
* AKT2 (308490466): RAC serine/threonine-protein kinase [K04456; EC 2.7.11.1]
* AKT3 (308493304): RAC serine/threonine-protein kinase [K04456; EC 2.7.11.1]
* AKT1 (308497689): RAC serine/threonine-protein kinase [K04456; EC 2.7.11.1]
* CHUK (308507894): inhibitor of nuclear factor kappa-B kinase subunit alpha [K04467; EC 2.7.11.10]
* CCND1 (308504223): G1/S-specific cyclin-D1 [K04503]
* ROCK1 (308510008): Rho-associated protein kinase 1 [K04514; EC 2.7.11.39]
* IL1B (308506043): interleukin 1 beta [K04519]
* GNB5 (308497782): guanine nucleotide-binding protein subunit beta-5 [K04539]
* LOC308488620 (308488620): guanine nucleotide-binding protein G(I)/G(S)/G(O) subunit gamma-5 [K04542]
* LOC308506220 (308506220): guanine nucleotide-binding protein G(I)/G(S)/G(O) subunit gamma-5 [K04542]
* LOC308507206 (308507206): guanine nucleotide-binding protein G(I)/G(S)/G(O) subunit gamma-5 [K04542]
* GNG11 (308510369): guanine nucleotide-binding protein G(I)/G(S)/G(O) subunit gamma-11 [K04546]
* LOC308490892 (308490892): guanine nucleotide-binding protein G(s) subunit alpha [K04632]
* LOC308490893 (308490893): guanine nucleotide-binding protein G(s) subunit alpha [K04632]
* LOC308504853 (308504853): guanine nucleotide-binding protein G(q) subunit alpha [K04634]
* GNA11 (308508619): guanine nucleotide-binding protein subunit alpha-11 [K04635]
* GNA13 (308488147): guanine nucleotide-binding protein subunit alpha-13 [K04639]
* RPS6KB1 (308488818): ribosomal protein S6 kinase beta [K04688; EC 2.7.11.1]
* RPS6KB2 (308504370): ribosomal protein S6 kinase beta [K04688; EC 2.7.11.1]
* STAT3 (308488292): signal transducer and activator of transcription 3 [K04692]
* BID (308501790): BH3 interacting domain death agonist [K04726]
* NFKBIA (308497343): NF-kappa-B inhibitor alpha [K04734]
* RELA (308504232): transcription factor p65 [K04735]
* ITPR1 (308507051): inositol 1,4,5-triphosphate receptor type 1 [K04958]
* ITPR2 (308502751): inositol 1,4,5-triphosphate receptor type 2 [K04959]
* CXCR2 (308498893): C-X-C chemokine receptor type 2 [K05050]
* IL6R (308487703): interleukin 6 receptor [K05055]
* IL10RA (308503707): interleukin 10 receptor alpha [K05134]
* LOC308489310 (308489310): interleukin 10 receptor beta [K05135]
* IL6 (308510498): interleukin 6 [K05405]
* LOC308489171 (308489171): C-C motif chemokine 3 [K05408]
* TBK1 (308502617): TANK-binding kinase 1 [K05410; EC 2.7.11.10]
* LOC308505091 (308505091): interferon alpha [K05414]
* LOC308505181 (308505181): interferon alpha [K05414]
* IFNB1 (308504986): interferon beta [K05415]
* TAP1 (308495389): ATP-binding cassette, subfamily B (MDR/TAP), member 2 [K05653; EC 7.4.2.14]
* SRC (308490806): tyrosine-protein kinase Src [K05704; EC 2.7.10.2]
* PXN (308492084): paxillin [K05760]
* PLCB4 (308490811): phosphatidylinositol phospholipase C, beta [K05858; EC 3.1.4.11]
* PLCB1 (308491341): phosphatidylinositol phospholipase C, beta [K05858; EC 3.1.4.11]
* PLCB2 (308497538): phosphatidylinositol phospholipase C, beta [K05858; EC 3.1.4.11]
* PLCB3 (308504243): phosphatidylinositol phospholipase C, beta [K05858; EC 3.1.4.11]
* CREB1 (308498640): cyclic AMP-responsive element-binding protein 1 [K05870]
* PTK2B (308508644): focal adhesion kinase 2 [K05871; EC 2.7.10.2]
* PPP3R2 (308504998): serine/threonine-protein phosphatase 2B regulatory subunit [K06268]
* PPP3R1 (308506317): serine/threonine-protein phosphatase 2B regulatory subunit [K06268]
* ITGAV (308499246): integrin alpha V [K06487]
* ITGB3 (308488721): integrin beta 3 [K06493]
* RB1 (308496980): retinoblastoma-associated protein [K06618]
* LOC308487148 (308487148): E3 ubiquitin-protein ligase Mdm2 [K06643; EC 2.3.2.27]
* MDM2 (308502521): E3 ubiquitin-protein ligase Mdm2 [K06643; EC 2.3.2.27]
* LOC308490635 (308490635): MHC class I antigen [K06751]
* LOC308492028 (308492028): MHC class I antigen [K06751]
* LOC308493120 (308493120): MHC class I antigen [K06751]
* LOC308493836 (308493836): MHC class I antigen [K06751]
* LOC308495411 (308495411): MHC class I antigen [K06751]
* LOC308495428 (308495428): MHC class I antigen [K06751]
* LOC308495767 (308495767): MHC class I antigen [K06751]
* LOC308495768 (308495768): MHC class I antigen [K06751]
* LOC308495769 (308495769): MHC class I antigen [K06751]
* LOC308495770 (308495770): MHC class I antigen [K06751]
* LOC308495772 (308495772): MHC class I antigen [K06751]
* LOC308495773 (308495773): MHC class I antigen [K06751]
* LOC308495774 (308495774): MHC class I antigen [K06751]
* LOC308495777 (308495777): MHC class I antigen [K06751]
* LOC308496214 (308496214): MHC class I antigen [K06751]
* LOC308496216 (308496216): MHC class I antigen [K06751]
* MTOR (308501156): serine/threonine-protein kinase mTOR [K07203; EC 2.7.11.1]
* EIF4EBP1 (308496951): eukaryotic translation initiation factor 4E binding protein 1 [K07205]
* TSC1 (308504591): tuberous sclerosis 1 [K07206]
* TSC2 (308493419): tuberous sclerosis 2 [K07207]
* RHEB (308493055): Ras homolog enriched in brain [K07208]
* IKBKB (308497013): inhibitor of nuclear factor kappa-B kinase subunit beta [K07209; EC 2.7.11.10]
* IKBKG (308495469): inhibitor of nuclear factor kappa-B kinase subunit gamma [K07210]
* ARHGEF12 (308503077): Rho guanine nucleotide exchange factor 12 [K07532]
* NRAS (308487838): GTPase NRas [K07828]
* RAC2 (308502058): Ras-related C3 botulinum toxin substrate 2 [K07860]
* ADCY1 (308510581): adenylate cyclase 1 [K08041; EC 4.6.1.1]
* ADCY2 (308500075): adenylate cyclase 2 [K08042; EC 4.6.1.1]
* ADCY3 (308506087): adenylate cyclase 3 [K08043; EC 4.6.1.1]
* ADCY4 (308497683): adenylate cyclase 4 [K08044; EC 4.6.1.1]
* ADCY5 (308487676): adenylate cyclase 5 [K08045; EC 4.6.1.1]
* B2M (308497939): beta-2-microglobulin [K08055]
* LOC308501916 (308501916): beta-2-microglobulin [K08055]
* PDIA3 (308497236): protein disulfide-isomerase A3 [K08056; EC 5.3.4.1]
* LOC308491700 (308491700): cytochrome c [K08738]
* LOC308507958 (308507958): cytochrome c [K08738]
* CYCS (308510607): cytochrome c [K08738]
* CREB5 (308510290): cyclic AMP-responsive element-binding protein 5 [K09047]
* CREB3L4 (308487917): cyclic AMP-responsive element-binding protein 3 [K09048]
* CREB3L2 (308493079): cyclic AMP-responsive element-binding protein 3 [K09048]
* CREB3L1 (308503642): cyclic AMP-responsive element-binding protein 3 [K09048]
* CREB3 (308504621): cyclic AMP-responsive element-binding protein 3 [K09048]
* CREB3L3 (308509144): cyclic AMP-responsive element-binding protein 3 [K09048]
* ATF6B (308496238): cyclic AMP-dependent transcription factor ATF-6 beta [K09049]
* E2F2 (308500736): transcription factor E2F2 [K09389]
* TRAF5 (308487904): TNF receptor-associated factor 5 [K09849]
* LOC308498083 (308498083): interleukin 8 [K10030]
* JAK1 (308500692): Janus kinase 1 [K11217; EC 2.7.10.2]
* PTGS2 (308487573): prostaglandin-endoperoxide synthase 2 [K11987; EC 1.14.99.1]
* ARHGEF1 (308490046): Rho guanine nucleotide exchange factor 1 [K12330]
* CCL5 (308489174): C-C motif chemokine 5 [K12499]
* LOC308489172 (308489172): C-C motif chemokine 4 [K12964]
* LOC308489173 (308489173): C-C motif chemokine 4 [K12964]
* BAK1 (308496178): Bcl-2 homologous antagonist/killer [K14021]
* NFATC3 (308490442): nuclear factor of activated T-cells, cytoplasmic 3 [K17333]
* NFATC4 (308497364): nuclear factor of activated T-cells, cytoplasmic 4 [K17334]
* PRKCB (308493456): classical protein kinase C beta type [K19662; EC 2.7.11.13]
* PRKCG (308490169): classical protein kinase C gamma type [K19663; EC 2.7.11.13]

Name of this pathway: Human cytomegalovirus infection - Rhinolophus hipposideros (lesser horseshoe bat)
KEGG pathway rhii05163
Class: Human Diseases > Infectious disease: viral
